L-phenylalanine degradation in Luteibacter yeojuensis

Class: Amino-acid degradation. Proteins placed by automatic annotation (unreviewed entries).

Sub-pathway: acetoacetate and fumarate from L-phenylalanine
Step 1 of 6: phenylalanine 4-monooxygenase (EC 1.14.16.1). Genes: VI08_07160 (A0A0F3L081), HBF32_13535 (A0A7X5TRF9)
  (6R)-L-erythro-5,6,7,8-tetrahydrobiopterin + L-phenylalanine + O2 = (4aS,6R)-4a-hydroxy-L-erythro-5,6,7,8-tetrahydrobiopterin + L-tyrosine [RHEA:20273]
Step 4 of 6: homogentisate 1,2-dioxygenase (EC 1.13.11.5). Genes: hmgA (VI08_02695, A0A0F3L2X8), hmgA (HBF32_10055, A0A7X5TQG5)
  homogentisate + O2 = 4-maleylacetoacetate + H(+) [RHEA:15449]
